Heme biosynthesis in Methylobacter S3L5C

Genome GCF_022788635.1 (Gammaproteobacteria); 14 of 14 orthologous groups present.

- GlnS, Glutamyl-tRNA synthetase (COG0008; EC 6.1.1.17): KKZ03_RS10485 (WP_243221466.1, 552 aa), KKZ03_RS18200 (WP_243218189.1, 467 aa)
  tRNA(Glu) + L-glutamate + ATP = L-glutamyl-tRNA(Glu) + AMP + diphosphate
- HemA, Glutamyl-tRNA reductase (COG0373; EC 1.2.1.70): KKZ03_RS03235 (WP_243220020.1, 419 aa)
  (S)-4-amino-5-oxopentanoate + tRNA(Glu) + NADP(+) = L-glutamyl-tRNA(Glu) + NADPH + H(+)
- HemL, Glutamate-1-semialdehyde aminotransferase (COG0001; EC 5.4.3.8): KKZ03_RS06175 (WP_243220647.1, 426 aa)
  (S)-4-amino-5-oxopentanoate = 5-aminolevulinate
- HemB, Delta-aminolevulinic acid dehydratase (porphobilinogen synthase) (COG0113; EC 4.2.1.24): KKZ03_RS06850 (WP_243220773.1, 337 aa)
  2 5-aminolevulinate = porphobilinogen + 2 H2O + H(+)
- HemC, Porphobilinogen deaminase (COG0181; EC 2.5.1.61): KKZ03_RS08650 (WP_243221096.1, 308 aa)
  4 porphobilinogen + H2O = hydroxymethylbilane + 4 NH4(+)
- HemD, Uroporphyrinogen-III synthase (COG1587; EC 4.2.1.75): KKZ03_RS08655 (WP_243221097.1, 263 aa)
  hydroxymethylbilane = uroporphyrinogen III + H2O
- HemE, Uroporphyrinogen-III decarboxylase (COG0407; EC 4.1.1.37): KKZ03_RS14990 (WP_243217612.1, 354 aa)
  uroporphyrinogen III + 4 H(+) = coproporphyrinogen III + 4 CO2
- HemF, Coproporphyrinogen III oxidase, oxygen-dependent (COG0408; EC 1.3.3.3): KKZ03_RS10580 (WP_243221494.1, 304 aa)
  coproporphyrinogen III + O2 + 2 H(+) = protoporphyrinogen IX + 2 CO2 + 2 H2O
- HemN, Coproporphyrinogen III oxidase, SAM-dependent (COG0635; EC 1.3.98.3): KKZ03_RS03645 (WP_243220118.1, 377 aa), KKZ03_RS12895 (WP_243217236.1, 461 aa)
  coproporphyrinogen III + 2 S-adenosyl-L-methionine = protoporphyrinogen IX + 2 5'-deoxyadenosine + 2 L-methionine + 2 CO2
- FldA, Protoporphyrinogen IX dehydrogenase (menaquionone) (COG0716; EC 1.3.5.3): KKZ03_RS16725 (WP_243217928.1, 177 aa)
  protoporphyrinogen IX + 3 a quinone = protoporphyrin IX + 3 a quinol
- HemY, Protoporphyrinogen IX oxidase (COG1232; EC 1.3.3.4): KKZ03_RS04320 (WP_243220296.1, 400 aa)
  protoporphyrinogen IX + 3 O2 = protoporphyrin IX + 3 H2O2
- HemJ, Protoporphyrinogen oxidase HemJ (COG1981; EC 1.3.99.-): KKZ03_RS08710 (WP_243221107.1, 141 aa)
- HemH, Protoheme ferro-lyase (ferrochelatase) (COG0276; EC 4.99.1.1): KKZ03_RS19360 (WP_243218386.1, 322 aa)
- CysG2, Siroheme synthase (precorrin-2 oxidase/ferrochelatase domain) (COG1648; EC 1.3.1.76): KKZ03_RS10475 (WP_243221601.1, 464 aa)
  precorrin-2 + NAD(+) = sirohydrochlorin + NADH + 2 H(+)
